Organism: Candidatus Viridilinea mediisalina. Proteins placed by automatic annotation (unreviewed entries).

Sub-pathway: (R)-pantoate from 3-methyl-2-oxobutanoate
Step 1 of 2: 3-methyl-2-oxobutanoate hydroxymethyltransferase (EC 2.1.2.11). Genes: panB (CJ255_16935, A0A2A6RFZ3)
  (6R)-5,10-methylene-5,6,7,8-tetrahydrofolate + 3-methyl-2-oxobutanoate + H2O = 2-dehydropantoate + (6S)-5,6,7,8-tetrahydrofolate [RHEA:11824]
Step 2 of 2: 2-dehydropantoate 2-reductase (EC 1.1.1.169). Genes: CJ255_21445 (A0A2A6RDK3), CJ255_16810 (A0A2A6RFN6)
  (R)-pantoate + NADP(+) = 2-dehydropantoate + NADPH + H(+) [RHEA:16233]

Sub-pathway: (R)-pantothenate from (R)-pantoate and beta-alanine
Step 1 of 1: pantoate--beta-alanine ligase (AMP-forming) (EC 6.3.2.1). Genes: panC (CJ255_16940, A0A2A6RG64)
  (R)-pantoate + beta-alanine + ATP = (R)-pantothenate + AMP + diphosphate + H(+) [RHEA:10912]

Pathway: (R)-pantothenate biosynthesis (cofactor biosynthesis) in Candidatus Viridilinea mediisalina.
